Pathway: Two-component system - Chromobacterium sp. ATCC 53434
KEGG pathway chro02020
Organism: Chromobacterium sp. ATCC 53434 (Prokaryotes > Bacteria > Betaproteobacteria > Chromobacterium)
Genes are placed on KEGG's reference pathway by orthology. The organism may not use every step.
Class: Environmental Information Processing > Signal transduction

Interactions and regulation (reference wiring, genes placed by orthology):
- Orthophosphate is linked to phoR (relation type not given).
- phoR activates phoB by phosphorylation.
- phoB induces expression of CXB49_14950 [ALP]/CXB49_14955 [ALP].
- Potassium cation is linked to CXB49_20920 [envZ] (relation type not given).
- CXB49_20920 [envZ] activates CXB49_20915 [ompR] by phosphorylation.
- CXB49_00670 [rstB] activates CXB49_02075 [rstA] by phosphorylation.
- L-Noradrenaline/L-Adrenaline activates CXB49_06150 [qseC].
- CXB49_06150 [qseC] activates CXB49_06145 [qseB] by phosphorylation.
- CXB49_06145 [qseB] induces expression of CXB49_01960 [fliC] group (CXB49_01960 [fliC], CXB49_01965 [fliC], CXB49_06435 [fliC], CXB49_09750 [fliC]), fliA/CXB49_06555 [fliA] and motA/motC/CXB49_06560 [motA].
- Potassium cation activates CXB49_14535 [kdpD].
- CXB49_14535 [kdpD] activates CXB49_14540 [kdpE] by phosphorylation.
- CXB49_14540 [kdpE] induces expression of CXB49_14520 [kdpA] and kdpB.
- L-Noradrenaline/L-Adrenaline is linked to CXB49_06150 [qseC] (relation type not given).

Genes:
- phoR (CXB49_22555): phosphate regulon sensor histidine kinase PhoR [K07636; EC 2.7.13.3]
- phoB (CXB49_22550): phosphate regulon transcriptional regulatory protein PhoB [K07657]
- CXB49_14950: alkaline phosphatase [K01077; EC 3.1.3.1]
- CXB49_14955: alkaline phosphatase [K01077; EC 3.1.3.1]
- CXB49_19360: metallophosphatase [K01113; EC 3.1.3.1]
- [EC:3.1.3.1]
- CXB49_04585: hypothetical protein [K02040]
- CXB49_04590: hypothetical protein [K02040]
- CXB49_17575: phosphate ABC transporter substrate-binding protein PstS [K02040]
- CXB49_20920: two-component sensor histidine kinase [K07638; EC 2.7.13.3]
- CXB49_20915: two-component system response regulator OmpR [K07659]
- CXB49_00670: two-component sensor histidine kinase [K07639; EC 2.7.13.3]
- CXB49_02075: two-component system response regulator RstA [K07661]
- CXB49_05065: protease Do [K04771; EC 3.4.21.107]
- CXB49_12265: protease Do [K04771; EC 3.4.21.107]
- CXB49_08090: multidrug transporter subunit MdtA [K07799]
- CXB49_08085: multidrug transporter subunit MdtB [K07788]
- CXB49_08080: multidrug transporter subunit MdtC [K07789]
- CXB49_06150: two-component sensor histidine kinase [K07645; EC 2.7.13.3]
- CXB49_06145: DNA-binding response regulator [K07666]
- CXB49_01960: flagellin FliC [K02406]
- CXB49_01965: flagellin FliC [K02406]
- CXB49_06435: Lateral flagellin [K02406]
- CXB49_09750: flagellin FliC [K02406]
- CXB49_06555: RNA polymerase sigma factor FliA [K02405]
- fliA (CXB49_17085): RNA polymerase sigma factor FliA [K02405]
- CXB49_06560: flagellar motor stator protein MotA [K02556]
- motA (CXB49_08675): flagellar motor stator protein MotA [K02556]
- motC (CXB49_17090): flagellar motor protein [K02556]
- CXB49_14535: two-component system sensor histidine kinase KdbD [K07646; EC 2.7.13.3]
- CXB49_14540: two-component system response regulator KdpE [K07667]
- CXB49_14520: potassium-transporting ATPase subunit KdpA [K01546]
- kdpB (CXB49_14525): K(+)-transporting ATPase subunit [K01547; EC 7.2.2.6]
- CXB49_14530: potassium-transporting ATPase subunit
